L-arginine biosynthesis in Paenibacillus popilliae ATCC 14706

Class: Amino-acid biosynthesis. Proteins placed by automatic annotation (unreviewed entries).

Sub-pathway: carbamoyl phosphate from bicarbonate
Step 1 of 1: carbamoyl-phosphate synthase (glutamine-hydrolyzing) (EC 6.3.5.5). Genes: carA (PPOP_2253, M9LIH1)
  hydrogencarbonate + L-glutamine + 2 ATP + H2O = carbamoyl phosphate + L-glutamate + 2 ADP + phosphate + 2 H(+) [RHEA:18633]
  L-glutamine + H2O = L-glutamate + NH4(+) [RHEA:15889]
Step 1 of 1: carbamoyl-phosphate synthase (glutamine-hydrolyzing) (EC 6.3.5.5); carbamoyl-phosphate synthase (ammonia) (EC 6.3.4.16). Genes: carB (PPOP_2252, M9M1R8)
  hydrogencarbonate + L-glutamine + 2 ATP + H2O = carbamoyl phosphate + L-glutamate + 2 ADP + phosphate + 2 H(+) [RHEA:18633]
  hydrogencarbonate + NH4(+) + 2 ATP = carbamoyl phosphate + 2 ADP + phosphate + 2 H(+) [RHEA:18029]

Not placed at a step:
Other members. Genes: argR (PPOP_2383, M9LIP0), PPOP_3906 (M9LMB7)
